One subsystem of Gut microbiome atlas model msp_1858, a genome-scale metabolic model of unclassified Clostridiales 2 (metagenomic species pangenome msp_1858): 15 reactions.
The model file names no subsystems; reactions are grouped by the subsystem or pathway that their identifiers have in BiGG, VMH, KEGG or MetaCyc, so a group may be only a fragment of its pathway.

1. 5,6,7,8-Tetrahydrofolate:NAD+ oxidoreductase, EC 1.5.1.3
   NADH + H+ + Dihydrofolate -> NAD + Tetrahydrofolate  (cytosol)

2. Formate:tetrahydrofolate ligase (ADP-forming), EC 3.5.4.9, 6.3.4.3
   ATP + Formate + Tetrahydrofolate -> ADP + Phosphate + 10-Formyltetrahydrofolate  (cytosol)

3. 5,10-Methenyltetrahydrofolate 5-hydrolase(decyclizing), EC 3.5.4.9, 6.3.4.3
   H2O + 5-10-Methenyltetrahydrofolate <-> H+ + 10-Formyltetrahydrofolate  (cytosol)

4. dihydrofolate reductase, EC 1.5.1.3
   2 NADP + Tetrahydrofolate -> 2 NADPH + 2 H+ + Folate  (cytosol)

5. 5,6,7,8-Tetrahydrofolate:NAD+ oxidoreductase, EC 1.5.1.3
   2 NAD + Tetrahydrofolate <-> 2 NADH + 2 H+ + Folate  (cytosol)

6. 5,6,7,8-Tetrahydrofolate:NADP+ oxidoreductase, EC 1.5.1.3
   NADPH + H+ + Dihydrofolate -> NADP + Tetrahydrofolate  (cytosol)

7. 5,10-methylenetetrahydrofolate:NADP+ oxidoreductase, EC 1.5.1.5
   NADP + 5-10-Methylenetetrahydrofolate <-> NADPH + 5-10-Methenyltetrahydrofolate  (cytosol)

8. S-Aminomethyldihydrolipoylprotein:(6S)-tetrahydrofolate, EC 2.1.2.10
   H2O + 5-10-Methenyltetrahydrofolate <-> H+ + 5-Formyltetrahydrofolate  (cytosol)

9. 5-Formyltetrahydrofolate cyclo-ligase (ADP-forming), EC 6.3.3.2
   ATP + 5-Formyltetrahydrofolate -> ADP + Phosphate + 5-10-Methenyltetrahydrofolate  (cytosol)

10. rxn03005, EC 2.1.2.2
   H2O + 5-10-Methenyltetrahydrofolate + GAR -> 2 H+ + Tetrahydrofolate + N-Formyl-GAR  (cytosol)

11. 5-Formyltetrahydrofolate:L-glutamate N-formiminotransferase, EC 2.1.2.5
   L-Glutamate + 5-Formyltetrahydrofolate -> H+ + Tetrahydrofolate + N-Formyl-L-glutamate  (cytosol)

12. Dihydrofolate:NAD+ oxidoreductase, EC 1.5.1.3
   NAD + Dihydrofolate -> NADH + H+ + Folate  (cytosol)

13. Dihydrofolate:NADP+ oxidoreductase, EC 1.5.1.3
   NADP + Dihydrofolate -> NADPH + H+ + Folate  (cytosol)

14. 5-Formiminotetrahydrofolate ammonia-lyase (cyclizing), EC 4.3.1.4
   2 H+ + 5-Formiminotetrahydrofolate -> NH3 + 5-10-Methenyltetrahydrofolate  (cytosol)

15. 5-methyltetrahydrofolate:NAD+ oxidoreductase, EC 1.5.1.20
   NADH + H+ + 5-10-Methylenetetrahydrofolate -> NAD + 5-Methyltetrahydrofolate  (cytosol)

Subsystem: One carbon pool by folate